Fructose and mannose metabolism in unclassified Muribaculaceae (metagenomic species pangenome msp_0857)
Subsystem of Gut microbiome atlas model msp_0857, a genome-scale metabolic model of unclassified Muribaculaceae (metagenomic species pangenome msp_0857). It holds 12 reactions.
The model file names no subsystems; reactions are grouped by the subsystem or pathway that their identifiers have in BiGG, VMH, KEGG or MetaCyc, so a group may be only a fragment of its pathway.

1. D-Glucitol:NAD+ 2-oxidoreductase (rxn00634), EC 1.1.1.14, 1.1.1.15
   NAD + Sorbitol ⇌ NADH + H+ + D-Fructose  (cytosol)

2. Protein-N(pai)-phosphohistidine:sugar N(pai)-phosphotransferase (rxn06348), EC 2.7.1.69
   H+ + D-Fructose + Protein N-pros-phosphohistidine → D-fructose-1-phosphate + Protein histidine  (cytosol)

3. D-Fructose 1-phosphate D-glyceraldehyde-3-phosphate-lyase (rxn01870), EC 4.1.2.13
   D-fructose-1-phosphate → Glycerone-phosphate + D-Glyceraldehyde  (cytosol)

4. L-Fuculose-1-phosphate lactaldehyde-lyase (rxn01620), EC 4.1.2.17
   L-Fuculose1-phosphate ⇌ Glycerone-phosphate + L-Lactaldehyde  (cytosol)

5. ATP:L-rhamnulose 1-phosphotransferase (rxn02161), EC 2.7.1.5
   ATP + L-Rhamnulose ⇌ ADP + L-Rhamnulose 1-phosphate  (cytosol)

6. ATP:6-deoxy-L-galactose 1-phosphotransferase (rxn02262), EC 2.7.1.52
   ATP + L-Fucose ⇌ ADP + L-Fucose 1-phosphate  (cytosol)

7. GTP:L-fucose-1-phosphate guanylyltransferase (rxn01431), EC 2.7.7.30
   GTP + L-Fucose 1-phosphate ⇌ PPi + GDP-L-fucose  (cytosol)

8. L-Fucose ketol-isomerase (rxn02263), EC 5.3.1.25
   L-Fucose ⇌ L-Fuculose  (cytosol)

9. Protein-N(pai)-phosphohistidine:sugar N(pai)-phosphotransferase (rxn06201), EC 2.7.1.69
   H+ + D-Mannose + Protein N-pros-phosphohistidine → D-mannose-6-phosphate + Protein histidine  (cytosol)

10. D-Mannose 6-phosphate 1,6-phosphomutase (rxn01329), EC 5.4.2.8
   D-mannose-6-phosphate ⇌ D-Mannose1-phosphate  (cytosol)

11. GTP:alpha-D-mannose-1-phosphate guanylyltransferase (rxn00641), EC 2.7.7.13
   GTP + D-Mannose1-phosphate ⇌ PPi + GDP-mannose  (cytosol)

12. Protein-N(pai)-phosphohistidine:sugar N(pai)-phosphotransferase (rxn06224), EC 2.7.1.69
   H+ + D-Mannitol + Protein N-pros-phosphohistidine → D-mannitol-1-phosphate + Protein histidine  (cytosol)